D-glycero-D-manno-heptose 7-phosphate biosynthesis in Gallibacterium genomosp. 3

Class: Carbohydrate biosynthesis. Proteins placed by automatic annotation (unreviewed entries).

Sub-pathway: D-glycero-alpha-D-manno-heptose 7-phosphate and D-glycero-beta-D-manno-heptose 7-phosphate from sedoheptulose 7-phosphate
Step 1 of 1: D-sedoheptulose-7-phosphate isomerase (EC 5.3.1.28). Genes: gmhA (QV01_04670, A0A1A7NSC4)
  2 D-sedoheptulose 7-phosphate = D-glycero-alpha-D-manno-heptose 7-phosphate + D-glycero-beta-D-manno-heptose 7-phosphate [RHEA:27489]
